Pathway: Arginine and proline metabolism - Glaciecola sp. 4H-3-7+YE-5
KEGG pathway gag00330
Organism: Glaciecola sp. 4H-3-7+YE-5 (Prokaryotes > Bacteria > other Gammaproteobacteria > Glaciecola)
Genes are placed on KEGG's reference pathway by orthology. The organism may not use every step.
Class: Metabolism > Amino acid metabolism

Proline biosynthesis, glutamate => proline (module M00015, complete in this genome):
(1) L-Glutamate => L-Glutamyl 5-phosphate. ATP + L-Glutamate <=> ADP + L-Glutamyl 5-phosphate (R00239, EC 2.7.2.11). Catalysed by glutamate 5-kinase: Glaag_4024, Glaag_4226.
(2) L-Glutamyl 5-phosphate => L-Glutamate 5-semialdehyde. L-Glutamate 5-semialdehyde + Orthophosphate + NADP+ <=> L-Glutamyl 5-phosphate + NADPH + H+ (R03313, EC 1.2.1.41). Catalysed by glutamate-5-semialdehyde dehydrogenase: Glaag_4023, Glaag_4225.
(3) L-Glutamate 5-semialdehyde <=> (S)-1-Pyrroline-5-carboxylate. L-Glutamate 5-semialdehyde <=> (S)-1-Pyrroline-5-carboxylate + H2O (R03314). Non-enzymatic.
(4) (S)-1-Pyrroline-5-carboxylate <=> L-Proline. L-Proline + NADP+ <=> (S)-1-Pyrroline-5-carboxylate + NADPH + H+ (R01251, EC 1.5.1.2). Catalysed by pyrroline-5-carboxylate reductase: Glaag_3710.

Proline degradation, proline => glutamate (module M00970, complete in this genome):
(1) L-Proline => (S)-1-Pyrroline-5-carboxylate. L-Proline + Quinone <=> (S)-1-Pyrroline-5-carboxylate + Hydroquinone (R01253, EC 1.5.5.2). Catalysed by RHH-type transcriptional regulator, proline utilization regulon repressor / proline dehydrogenase / delta 1-pyrroline-5-carboxylate dehydrogenase: Glaag_2044.
(2) (S)-1-Pyrroline-5-carboxylate <=> L-Glutamate 5-semialdehyde. L-Glutamate 5-semialdehyde <=> (S)-1-Pyrroline-5-carboxylate + H2O (R03314). Non-enzymatic.
(3) L-Glutamate 5-semialdehyde => L-Glutamate. L-Glutamate 5-semialdehyde + NADP+ + H2O <=> L-Glutamate + NADPH + H+ (R13148, EC 1.2.1.88). Catalysed by RHH-type transcriptional regulator, proline utilization regulon repressor / proline dehydrogenase / delta 1-pyrroline-5-carboxylate dehydrogenase: Glaag_2044.

Arginine succinyltransferase pathway, arginine => glutamate (module M00879, partly present):
(1) L-Arginine => N2-Succinyl-L-arginine. Succinyl-CoA + L-Arginine <=> CoA + N2-Succinyl-L-arginine (R00832, EC 2.3.1.109). Catalysed by arginine N-succinyltransferase: Glaag_0716, Glaag_4143.
(2) N2-Succinyl-L-arginine => N2-Succinyl-L-ornithine. N2-Succinyl-L-arginine + 2 H2O <=> N2-Succinyl-L-ornithine + CO2 + 2 Ammonia (R04189, EC 3.5.3.23). Catalysed by succinylarginine dihydrolase: Glaag_2009.
(3) N2-Succinyl-L-ornithine => N-Succinyl-L-glutamate 5-semialdehyde. Reaction R04217. No gene is listed for this step.
(4) N-Succinyl-L-glutamate 5-semialdehyde => N-Succinyl-L-glutamate. N-Succinyl-L-glutamate 5-semialdehyde + NAD+ + H2O <=> N-Succinyl-L-glutamate + NADH + H+ (R05049, EC 1.2.1.71). Catalysed by succinylglutamic semialdehyde dehydrogenase: Glaag_0715.
(5) N-Succinyl-L-glutamate => L-Glutamate. N-Succinyl-L-glutamate + H2O <=> L-Glutamate + Succinate (R00411, EC 3.5.1.96). Catalysed by succinylglutamate desuccinylase: Glaag_2067.

Further reactions:
  L-Arginine => Agmatine. L-Arginine <=> Agmatine + CO2 (R00566, EC 4.1.1.19). Catalysed by arginine decarboxylase: Glaag_3853.
  N-Acetylputrescine => N4-Acetylaminobutanal. N-Acetylputrescine + H2O + Oxygen <=> N4-Acetylaminobutanal + Ammonia + Hydrogen peroxide (R04025, EC 1.4.3.4). Catalysed by monoamine oxidase: Glaag_1584, Glaag_2298, Glaag_2609.
  (S)-1-Pyrroline-5-carboxylate <=> L-Proline. L-Proline + NAD+ <=> (S)-1-Pyrroline-5-carboxylate + NADH + H+ (R01248, EC 1.5.1.2). Catalysed by pyrroline-5-carboxylate reductase: Glaag_3710.
  4-Guanidinobutanamide => 4-Guanidinobutanoate. 4-Guanidinobutanamide + H2O <=> 4-Guanidinobutanoate + Ammonia (R03180, EC 3.5.1.4). Catalysed by amidase: Glaag_0927, Glaag_2212.
  N-Carbamoylputrescine => Putrescine. N-Carbamoylputrescine + H2O <=> Putrescine + CO2 + Ammonia (R01152, EC 3.5.1.53). Catalysed by N-carbamoylputrescine amidase: Glaag_0326.
  Agmatine => N1-[(S)-3-amino-3-carboxypropyl]agmatine. N1-[(S)-3-amino-3-carboxypropyl]agmatine + NADP+ + H2O <=> Agmatine + L-Aspartate 4-semialdehyde + NADPH + H+ (R13291, EC 1.5.1.55). Catalysed by carboxyaminopropylagmatine dehydrogenase: Glaag_0753.
  N1-[(S)-3-amino-3-carboxypropyl]agmatine => N1-(3-Aminopropyl)agmatine. N1-[(S)-3-amino-3-carboxypropyl]agmatine <=> N1-(3-Aminopropyl)agmatine + CO2 (R13284, EC 4.1.1.127). Catalysed by carboxyaminopropylagmatine decarboxylase: Glaag_0752.
  Creatinine => N-Methylhydantoin. Creatinine + H2O <=> N-Methylhydantoin + Ammonia (R02922, EC 3.5.4.21). Catalysed by cytosine/creatinine deaminase: Glaag_3849.
  N-Methylhydantoin <=> N-Carbamoylsarcosine. ATP + N-Methylhydantoin + 2 H2O <=> ADP + Orthophosphate + N-Carbamoylsarcosine (R03187, EC 3.5.2.14). Catalysed by N-methylhydantoinase A: Glaag_3575.
  L-Glutamate 5-semialdehyde => L-Glutamate. L-Glutamate 5-semialdehyde + NAD+ + H2O <=> L-Glutamate + NADH + H+ (R00245, EC 1.2.1.88). Catalysed by RHH-type transcriptional regulator, proline utilization regulon repressor / proline dehydrogenase / delta 1-pyrroline-5-carboxylate dehydrogenase: Glaag_2044.
  (S)-1-Pyrroline-5-carboxylate => L-Glutamate. (S)-1-Pyrroline-5-carboxylate + NAD+ + 2 H2O <=> L-Glutamate + NADH + H+ (R00707, EC 1.2.1.88). Catalysed by RHH-type transcriptional regulator, proline utilization regulon repressor / proline dehydrogenase / delta 1-pyrroline-5-carboxylate dehydrogenase: Glaag_2044.
  L-1-Pyrroline-3-hydroxy-5-carboxylate => Hydroxyproline. Hydroxyproline + NAD+ <=> L-1-Pyrroline-3-hydroxy-5-carboxylate + NADH + H+ (R03291, EC 1.5.1.2). Catalysed by pyrroline-5-carboxylate reductase: Glaag_3710.
  L-1-Pyrroline-3-hydroxy-5-carboxylate => Hydroxyproline. Hydroxyproline + NADP+ <=> L-1-Pyrroline-3-hydroxy-5-carboxylate + NADPH + H+ (R03293, EC 1.5.1.2). Catalysed by pyrroline-5-carboxylate reductase: Glaag_3710.
  L-4-Hydroxyglutamate semialdehyde => L-erythro-4-Hydroxyglutamate. L-erythro-4-Hydroxyglutamate + NADH + H+ <=> L-4-Hydroxyglutamate semialdehyde + NAD+ + H2O (R05051, EC 1.2.1.88). Catalysed by RHH-type transcriptional regulator, proline utilization regulon repressor / proline dehydrogenase / delta 1-pyrroline-5-carboxylate dehydrogenase: Glaag_2044.
  L-erythro-4-Hydroxyglutamate => (4R)-4-Hydroxy-2-oxoglutarate. L-erythro-4-Hydroxyglutamate + 2-Oxoglutarate <=> (4R)-4-Hydroxy-2-oxoglutarate + L-Glutamate (R05052, EC 2.6.1.1). Catalysed by aspartate aminotransferase: Glaag_0274.
  L-erythro-4-Hydroxyglutamate => (4R)-4-Hydroxy-2-oxoglutarate. D-Aspartate + (4R)-4-Hydroxy-2-oxoglutarate <=> Oxaloacetate + L-erythro-4-Hydroxyglutamate (R05053, EC 2.6.1.21). Catalysed by D-alanine transaminase: Glaag_0266.
  L-1-Pyrroline-3-hydroxy-5-carboxylate => L-erythro-4-Hydroxyglutamate. L-1-Pyrroline-3-hydroxy-5-carboxylate + NAD+ + 2 H2O <=> L-erythro-4-Hydroxyglutamate + NADH + H+ (R04444, EC 1.2.1.88). Catalysed by RHH-type transcriptional regulator, proline utilization regulon repressor / proline dehydrogenase / delta 1-pyrroline-5-carboxylate dehydrogenase: Glaag_2044.
  L-1-Pyrroline-3-hydroxy-5-carboxylate => L-erythro-4-Hydroxyglutamate. L-1-Pyrroline-3-hydroxy-5-carboxylate + NADP+ + 2 H2O <=> L-erythro-4-Hydroxyglutamate + NADPH + H+ (R04445, EC 1.2.1.88). Catalysed by RHH-type transcriptional regulator, proline utilization regulon repressor / proline dehydrogenase / delta 1-pyrroline-5-carboxylate dehydrogenase: Glaag_2044.
  D-Proline => 1-Pyrroline-2-carboxylate. D-Proline + Oxygen <=> 1-Pyrroline-2-carboxylate + Hydrogen peroxide (R02894, EC 1.4.3.3). Catalysed by D-amino-acid oxidase: Glaag_3790.
  L-Ornithine <=> L-Proline. L-Ornithine <=> L-Proline + Ammonia (R00671, EC 4.3.1.12). Catalysed by ornithine cyclodeaminase: Glaag_2847.
  Peptide => L-Proline. Peptide + H2O <=> L-Proline + Peptide (R00135, EC 3.4.11.5). Catalysed by proline iminopeptidase: Glaag_0340.

Compounds on the reference map, across all species:
Peptide; S-Adenosyl-L-methionine; Pyruvate; L-Glutamate; Glyoxylate; L-Arginine; L-Ornithine; Urea; Putrescine; L-Proline; Agmatine; Sarcosine; p-Coumaroyl-CoA; Creatine; Spermidine; 4-Aminobutanoate; Feruloyl-CoA; 5-Aminopentanoate; N-Carbamoylputrescine; L-Aspartate 4-semialdehyde; Nitric oxide; 4-Aminobutyraldehyde; Guanidinoacetate; Spermine; D-Proline; Creatinine; Homocarnosine; 1,3-Diaminopropane; 4-Guanidinobutanoate; N-Carbamoylsarcosine; 5-Amino-2-oxopentanoic acid; S-Adenosylmethioninamine; Hydroxyproline; L-Glutamate 5-semialdehyde; N-Acetyl-L-glutamate 5-semialdehyde; Nopaline; Phosphocreatine; N-Methylhydantoin; 4-Guanidinobutanal; N-Acetylputrescine; 4-Acetamidobutanoate; 4-Guanidinobutanamide; Phosphoguanidinoacetate; L-Glutamyl 5-phosphate; N2-Succinyl-L-arginine; Norspermidine; N2-Succinyl-L-ornithine; 1-Pyrroline-2-carboxylate; 5-Guanidino-2-oxopentanoate; (S)-1-Pyrroline-5-carboxylate; Octopine; L-1-Pyrroline-3-hydroxy-5-carboxylate; trans-3-Hydroxy-L-proline; N-Succinyl-L-glutamate; N-Succinyl-L-glutamate 5-semialdehyde; N(omega)-Hydroxyarginine; N4-Acetylaminobutanal; L-4-Hydroxyglutamate semialdehyde; L-Arginine phosphate; (4R)-4-Hydroxy-2-oxoglutarate; L-erythro-4-Hydroxyglutamate; Feruloylputrescine; gamma-L-Glutamylputrescine; gamma-Glutamyl-gamma-aminobutyraldehyde; 4-(L-gamma-Glutamylamino)butanoate; Carboxyspermidine; Carboxynorspermidine; p-Coumaroylputrescine; cis-3-Hydroxy-L-proline

Modules complete in this genome:
  Proline biosynthesis, glutamate => proline (M00015)
  Proline degradation, proline => glutamate (M00970)

Related pathways:
  Citrate cycle (TCA cycle); Arginine biosynthesis; Alanine, aspartate and glutamate metabolism; Glycine, serine and threonine metabolism; Cysteine and methionine metabolism; Lysine degradation; beta-Alanine metabolism; D-Amino acid metabolism; Glutathione metabolism; Glyoxylate and dicarboxylate metabolism; Butanoate metabolism; Pantothenate and CoA biosynthesis
